Organism: Yarrowia lipolytica CLIB122. Proteins placed by automatic annotation (unreviewed entries).

Sub-pathway: CDP-diacylglycerol from sn-glycerol 3-phosphate
Step 3 of 3: phosphatidate cytidylyltransferase (EC 2.7.7.41). Genes: YALI0_E14443g (Q6C5X0)
  a 1,2-diacyl-sn-glycero-3-phosphate + CTP + H(+) = a CDP-1,2-diacyl-sn-glycerol + diphosphate [RHEA:16229]

Not placed at a step:
Other members. Genes: YALI0_C12276g (Q6CC57)

Pathway: CDP-diacylglycerol biosynthesis (phospholipid metabolism) in Yarrowia lipolytica CLIB122.
